A KEGG organism pathway
Organism: Electrophorus electricus (electric eel) (Eukaryotes > Animals > Fishes > Gymnotiformes)
Genes are placed on KEGG's reference pathway by orthology. The organism may not use every step.

[Reaction sequence 1]
Step 1: 7-Dehydrocholesterol => Vitamin D3. 7-Dehydrocholesterol + hn <=> Vitamin D3 (R03311). Non-enzymatic.
Step 2: Vitamin D3 => Calcidiol. Calcidiol + [Oxidized NADPH---hemoprotein reductase] + H2O <=> Vitamin D3 + [Reduced NADPH---hemoprotein reductase] + Oxygen (R03611, EC 1.14.14.24). Catalysed by vitamin D 25-hydroxylase: cyp2r1 (113575769).
Step 3: Calcidiol => Calcitriol. Calcidiol + 2 Reduced adrenal ferredoxin + 2 H+ + Oxygen <=> Calcitriol + Oxidized adrenal ferredoxin + H2O (R03610, EC 1.14.15.18). Catalysed by calcidiol 1-monooxygenase (25-hydroxyvitamin D3 1alpha-hydroxylase): cyp27b1 (113572450).

[Reaction sequence 2 (genes listed for only part of it)]
Step 1: trans,trans-Farnesyl diphosphate => Presqualene diphosphate. 2 trans,trans-Farnesyl diphosphate <=> Diphosphate + Presqualene diphosphate (R00702, EC 2.5.1.21). Catalysed by farnesyl-diphosphate farnesyltransferase: fdft1 (113572100).
Step 2: Presqualene diphosphate => Squalene. Presqualene diphosphate + NADPH + H+ <=> Diphosphate + Squalene + NADP+ (R02872, EC 2.5.1.21). Catalysed by farnesyl-diphosphate farnesyltransferase: fdft1.
Step 3: Squalene => (S)-2,3-Epoxysqualene. Squalene + Oxygen + [Reduced NADPH---hemoprotein reductase] <=> (S)-2,3-Epoxysqualene + [Oxidized NADPH---hemoprotein reductase] + H2O (R02874, EC 1.14.14.17). Catalysed by squalene monooxygenase: sqlea (113577069).
Step 4: (S)-2,3-Epoxysqualene <=> Lanosterol (R03199, EC 5.4.99.7). Catalysed by lanosterol synthase: lss (113567698).
Step 5: Lanosterol => 4,4-Dimethyl-5alpha-cholesta-8,14,24-trien-3beta-ol. Lanosterol + 3 [Reduced NADPH---hemoprotein reductase] + 3 Oxygen <=> 4,4-Dimethyl-5alpha-cholesta-8,14,24-trien-3beta-ol + Formate + 3 [Oxidized NADPH---hemoprotein reductase] + 4 H2O (R05640, EC 1.14.14.154). Catalysed by sterol 14alpha-demethylase: cyp51a1 (113590695).
Step 6: 4,4-Dimethyl-5alpha-cholesta-8,14,24-trien-3beta-ol => 14-Demethyllanosterol. 14-Demethyllanosterol + NADP+ <=> 4,4-Dimethyl-5alpha-cholesta-8,14,24-trien-3beta-ol + NADPH + H+ (R05639, EC 1.3.1.70). Catalysed by Delta14-sterol reductase: tm7sf2 (113576086); Delta14-sterol reductase (lamin-B receptor): lbr (113585135).
Step 7: 14-Demethyllanosterol => 4alpha-Methylzymosterol-4-carboxylate. 14-Demethyllanosterol + 6 Ferrocytochrome b5 + 3 Oxygen + 6 H+ <=> 4alpha-Methylzymosterol-4-carboxylate + 6 Ferricytochrome b5 + 4 H2O (R07509, EC 1.14.18.9). Catalysed by methylsterol monooxygenase: msmo1 (113591218).
Step 8: 4alpha-Methylzymosterol-4-carboxylate => 3-Keto-4-methylzymosterol. 4alpha-Methylzymosterol-4-carboxylate + NADP+ <=> 3-Keto-4-methylzymosterol + NADPH + H+ + CO2 (R07494, EC 1.1.1.170). Catalysed by sterol-4alpha-carboxylate 3-dehydrogenase (decarboxylating): nsdhl (113576547).
Step 9: 3-Keto-4-methylzymosterol => 4alpha-Methylzymosterol. 3-Keto-4-methylzymosterol + NADPH + H+ <=> 4alpha-Methylzymosterol + NADP+ (R07495, EC 1.1.1.270). Catalysed by 17beta-estradiol 17-dehydrogenase / 3beta-hydroxysteroid 3-dehydrogenase: hsd17b7 (113570462).
Step 10: 4alpha-Methylzymosterol => 4alpha-Carboxy-5alpha-cholesta-8,24-dien-3beta-ol. 4alpha-Methylzymosterol + 6 Ferrocytochrome b5 + 3 Oxygen + 6 H+ <=> 4alpha-Carboxy-5alpha-cholesta-8,24-dien-3beta-ol + 6 Ferricytochrome b5 + 4 H2O (R12403, EC 1.14.18.9). Catalysed by methylsterol monooxygenase: msmo1.
Step 11: 4alpha-Carboxy-5alpha-cholesta-8,24-dien-3beta-ol => Zymosterone. 4alpha-Carboxy-5alpha-cholesta-8,24-dien-3beta-ol + NADP+ <=> Zymosterone + NADPH + H+ + CO2 (R12404, EC 1.1.1.170). Catalysed by sterol-4alpha-carboxylate 3-dehydrogenase (decarboxylating): nsdhl.
Step 12: Zymosterone => Zymosterol. Zymosterone + NADPH + H+ <=> Zymosterol + NADP+ (R12405, EC 1.1.1.270). Catalysed by 17beta-estradiol 17-dehydrogenase / 3beta-hydroxysteroid 3-dehydrogenase: hsd17b7.
Step 13: Zymosterol <=> 5alpha-Cholest-8-en-3beta-ol. Zymosterol + NADPH + H+ <=> 5alpha-Cholest-8-en-3beta-ol + NADP+ (R07498, EC 1.3.1.72). Catalysed by Delta24-sterol reductase: dhcr24 (113588646).
Step 14: 5alpha-Cholest-8-en-3beta-ol => Lathosterol. Reaction R03353. No gene is listed for this step.
Step 15: Lathosterol => 7-Dehydrocholesterol. Lathosterol + 2 Ferrocytochrome b5 + Oxygen + 2 H+ <=> 7-Dehydrocholesterol + 2 Ferricytochrome b5 + 2 H2O (R07215, EC 1.14.19.20). Catalysed by Delta7-sterol 5-desaturase: sc5d (113574240).
Step 16: 7-Dehydrocholesterol => Cholesterol. Cholesterol + NAD+ <=> 7-Dehydrocholesterol + NADH + H+ (R01451, EC 1.3.1.21). Catalysed by 7-dehydrocholesterol reductase: dhcr7 (113578447). Alternatively: Cholesterol + NADP+ <=> 7-Dehydrocholesterol + NADPH + H+ (R01456, EC 1.3.1.21). Catalysed by 7-dehydrocholesterol reductase: dhcr7.

[Further reactions]
* Obtusifoliol => 4alpha-Methyl-5alpha-ergosta-8,14,24(28)-trien-3beta-ol. Obtusifoliol + 3 [Reduced NADPH---hemoprotein reductase] + 3 Oxygen <=> 4alpha-Methyl-5alpha-ergosta-8,14,24(28)-trien-3beta-ol + Formate + 3 [Oxidized NADPH---hemoprotein reductase] + 4 H2O (R05731, EC 1.14.14.154). Catalysed by sterol 14alpha-demethylase: cyp51a1.
* 4alpha-Methyl-5alpha-ergosta-8,14,24(28)-trien-3beta-ol => 4alpha-Methylfecosterol. 4alpha-Methyl-5alpha-ergosta-8,14,24(28)-trien-3beta-ol + NADPH + H+ <=> 4alpha-Methylfecosterol + NADP+ (R07483, EC 1.3.1.70). Catalysed by Delta14-sterol reductase: tm7sf2.
* Delta7-Avenasterol => 5-Dehydroavenasterol. Delta7-Avenasterol + 2 Ferrocytochrome b5 + Oxygen + 2 H+ <=> 5-Dehydroavenasterol + 2 Ferricytochrome b5 + 2 H2O (R07486, EC 1.14.19.20). Catalysed by Delta7-sterol 5-desaturase: sc5d.
* 5-Dehydroavenasterol <=> Isofucosterol (R07487, EC 1.3.1.21). Catalysed by 7-dehydrocholesterol reductase: dhcr7.
* Isofucosterol => beta-Sitosterol. Isofucosterol + NADPH + H+ <=> beta-Sitosterol + NADP+ (R07488, EC 1.3.1.-). Catalysed by Delta24-sterol reductase: dhcr24.
* Episterol => 5-Dehydroepisterol. Episterol + 2 Ferrocytochrome b5 + Oxygen + 2 H+ <=> 5-Dehydroepisterol + 2 Ferricytochrome b5 + 2 H2O (R07491, EC 1.14.19.20). Catalysed by Delta7-sterol 5-desaturase: sc5d.
* 5-Dehydroepisterol <=> 24-Methylenecholesterol (R07492, EC 1.3.1.21). Catalysed by 7-dehydrocholesterol reductase: dhcr7.
* 24-Methylenecholesterol => Campesterol. 24-Methylenecholesterol + NADPH + H+ <=> Campesterol + NADP+ (R07493, EC 1.3.1.-). Catalysed by Delta24-sterol reductase: dhcr24.
* Episterol => 5,7,24(28)-Ergostatrienol. Episterol + 2 Ferrocytochrome b5 + Oxygen + 2 H+ <=> 5,7,24(28)-Ergostatrienol + 2 Ferricytochrome b5 + 2 H2O (R07505). Catalysed by Delta7-sterol 5-desaturase: sc5d.
* 24-Methylenecholesterol => 24-epi-Campesterol. 24-Methylenecholesterol + NADPH + H+ <=> 24-epi-Campesterol + NADP+ (R11096, EC 1.3.1.-). Catalysed by Delta24-sterol reductase: dhcr24.
* Lanosterol <=> 24,25-Dihydrolanosterol. Lanosterol + NADPH + H+ <=> 24,25-Dihydrolanosterol + NADP+ (R03689, EC 1.3.1.72). Catalysed by Delta24-sterol reductase: dhcr24.
* Lanosterol => 4,4-Dimethyl-5alpha-cholesta-8,14,24-trien-3beta-ol. Lanosterol + 6 Reduced ferredoxin + 6 H+ + 3 Oxygen <=> 4,4-Dimethyl-5alpha-cholesta-8,14,24-trien-3beta-ol + Formate + 6 Oxidized ferredoxin + 4 H2O (R12323, EC 1.14.15.36). Catalysed by sterol 14alpha-demethylase: cyp51a1.
* 14-Demethyllanosterol <=> 4,4-Dimethyl-5alpha-cholesta-8-en-3beta-ol. 14-Demethyllanosterol + NADPH + H+ <=> 4,4-Dimethyl-5alpha-cholesta-8-en-3beta-ol + NADP+ (R07499, EC 1.3.1.72). Catalysed by Delta24-sterol reductase: dhcr24.
* 7-Dehydrodesmosterol <=> 7-Dehydrocholesterol. 7-Dehydrodesmosterol + NADPH + H+ <=> 7-Dehydrocholesterol + NADP+ (R07507, EC 1.3.1.72). Catalysed by Delta24-sterol reductase: dhcr24.
* Lathosterol <=> 5alpha-Cholesta-7,24-dien-3beta-ol. Lathosterol + NADP+ <=> 5alpha-Cholesta-7,24-dien-3beta-ol + NADPH + H+ (R05703, EC 1.3.1.72). Catalysed by Delta24-sterol reductase: dhcr24.
* Cholesterol <=> Desmosterol. Cholesterol + NADP+ <=> Desmosterol + H+ + NADPH (R01457, EC 1.3.1.72). Catalysed by Delta24-sterol reductase: dhcr24.
* Cholesterol <=> Cholesterol ester. Acyl-CoA + Cholesterol <=> CoA + Cholesterol ester (R01461, EC 2.3.1.26). Catalysed by sterol O-acyltransferase: soat2 (113571647).
* Cholesterol ester => Cholesterol. Cholesterol ester + H2O <=> Cholesterol + Fatty acid (R01462, EC 3.1.1.13). Catalysed by lysosomal acid lipase/cholesteryl ester hydrolase: lipf (113579473); bile salt-stimulated lipase: cel.2 (113573745).
* Calcidiol => Secalciferol. Calcidiol + 2 Reduced adrenal ferredoxin + 2 H+ + Oxygen <=> Secalciferol + 2 Oxidized adrenal ferredoxin + H2O (R09516, EC 1.14.15.16). Catalysed by vitamin D3 24-hydroxylase: cyp24a1 (113571660).
* Calcitriol => Calcitetrol. Calcitriol + 2 Reduced adrenal ferredoxin + 2 H+ + Oxygen <=> Calcitetrol + 2 Oxidized adrenal ferredoxin + H2O (R09515, EC 1.14.15.16). Catalysed by vitamin D3 24-hydroxylase: cyp24a1.

The pathway described above: Steroid biosynthesis - Electrophorus electricus (electric eel)
KEGG pathway eee00100
Class: Metabolism > Lipid metabolism

[Modules complete in this genome]
* Cholecalciferol biosynthesis (M00103)
